Protein sumoylation in Pterocles gutturalis

Class: Protein modification. Proteins placed by automatic annotation (unreviewed entries).

Other members. Genes: N339_02467 (A0A093CTU6), N339_01184 (A0A093ERH8)
